Organism: Cucumis sativus L.
Source: MapMan bin assignment (PLAZA 5.0)

Genes assigned to this bin (1):
- CsaV3_7G030020

MapMan bin: Chromatin organisation > nucleosome remodeling > INO80 chromatin remodeling complex > component IES2
Identifier: 12.4.3.5
Parent bin: Chromatin organisation > nucleosome remodeling > INO80 chromatin remodeling complex
